Organism: Cucumis sativus L.
Source: MapMan bin assignment (PLAZA 5.0)

Genes assigned to this bin (4):
CsaV3_5G027860, CsaV3_5G024320, CsaV3_3G037940, CsaV3_6G009320

MapMan bin: Protein modification > phosphorylation > TKL protein kinase superfamily > protein kinase (LRR-IX)
Identifier: 18.4.1.9
Parent bin: Protein modification > phosphorylation > TKL protein kinase superfamily
